D-gluconate degradation in Papio anubis

Class: Carbohydrate acid metabolism. Proteins placed by automatic annotation (unreviewed entries).

Member: gluconokinase (EC 2.7.1.12). Genes: ENSPANG00000024897.3 (A0A096P1V6)
  D-gluconate + ATP = 6-phospho-D-gluconate + ADP + H(+) [RHEA:19433]
